Alpha-ribazole biosynthesis in Rhodococcus triatomae

Class: Nucleoside biosynthesis. Proteins placed by automatic annotation (unreviewed entries).

Sub-pathway: alpha-ribazole from 5,6-dimethylbenzimidazole
Step 1 of 2: nicotinate-nucleotide--dimethylbenzimidazole phosphoribosyltransferase (EC 2.4.2.21). Genes: cobT (SAMN05444695_102227, A0A1G8D7N1)
  5,6-dimethylbenzimidazole + nicotinate beta-D-ribonucleotide = alpha-ribazole 5'-phosphate + nicotinate + H(+) [RHEA:11196]
